Regulon: Pavir.6NG139500 targets
Species: Panicum virgatum
Database: PlantRegMap

Genes with the motif in their promoter (550):
Pavir.1KG032200, Pavir.1KG044600, Pavir.1KG066900, Pavir.1KG101600, Pavir.1KG122500, Pavir.1KG161700, Pavir.1KG197900, Pavir.1KG229400, Pavir.1KG282300, Pavir.1KG334600, Pavir.1KG342600, Pavir.1KG356700, Pavir.1KG386800, Pavir.1KG420000, Pavir.1KG427700, Pavir.1KG445700, Pavir.1KG460200, Pavir.1KG478100, Pavir.1KG490200, Pavir.1KG493700, Pavir.1KG499100, Pavir.1KG517100, Pavir.1KG530400, Pavir.1NG042200, Pavir.1NG079800,
Pavir.1NG130800, Pavir.1NG131400, Pavir.1NG215200, Pavir.1NG218000, Pavir.1NG224500, Pavir.1NG229100, Pavir.1NG248700, Pavir.1NG254000, Pavir.1NG273200, Pavir.1NG288200, Pavir.1NG291500, Pavir.1NG324400, Pavir.1NG331600, Pavir.1NG333800, Pavir.1NG339300, Pavir.1NG348500, Pavir.1NG361000, Pavir.1NG368500, Pavir.1NG392100, Pavir.1NG399300, Pavir.1NG403400, Pavir.1NG406100, Pavir.1NG407300, Pavir.1NG447200, Pavir.1NG459400,
Pavir.1NG463200, Pavir.1NG469100, Pavir.1NG473800, Pavir.1NG473900, Pavir.1NG477900, Pavir.1NG498700, Pavir.1NG509400, Pavir.1NG526300, Pavir.1NG534700, Pavir.1NG534800, Pavir.1NG554800, Pavir.1NG559100, Pavir.2KG007000, Pavir.2KG024900, Pavir.2KG042200, Pavir.2KG084400, Pavir.2KG101400, Pavir.2KG110200, Pavir.2KG244900, Pavir.2KG246900, Pavir.2KG285600, Pavir.2KG295000, Pavir.2KG298600, Pavir.2KG310500, Pavir.2KG311400,
Pavir.2KG315000, Pavir.2KG363900, Pavir.2KG375300, Pavir.2KG405800, Pavir.2KG423200, Pavir.2KG430600, Pavir.2KG430700, Pavir.2KG437400, Pavir.2KG440200, Pavir.2KG440400, Pavir.2KG441000, Pavir.2KG471300, Pavir.2KG478800, Pavir.2KG494000, Pavir.2KG497900, Pavir.2KG532100, Pavir.2KG554700, Pavir.2KG555700, Pavir.2KG579100, Pavir.2KG592400, Pavir.2NG029100, Pavir.2NG043900, Pavir.2NG070300, Pavir.2NG094300, Pavir.2NG117000,
Pavir.2NG147400, Pavir.2NG159300, Pavir.2NG216900, Pavir.2NG220100, Pavir.2NG253500, Pavir.2NG277900, Pavir.2NG290300, Pavir.2NG302000, Pavir.2NG362600, Pavir.2NG389800, Pavir.2NG396300, Pavir.2NG403300, Pavir.2NG435100, Pavir.2NG439300, Pavir.2NG444000, Pavir.2NG446900, Pavir.2NG490600, Pavir.2NG491900, Pavir.2NG512500, Pavir.2NG520100, Pavir.2NG527000, Pavir.2NG536500, Pavir.2NG555900, Pavir.2NG568300, Pavir.2NG574100,
Pavir.2NG579300, Pavir.2NG579700, Pavir.2NG586500, Pavir.2NG598500, Pavir.2NG631900, Pavir.2NG647400, Pavir.3KG019300, Pavir.3KG034800, Pavir.3KG049800, Pavir.3KG063500, Pavir.3KG072500, Pavir.3KG109400, Pavir.3KG109700, Pavir.3KG110500, Pavir.3KG110900, Pavir.3KG114700, Pavir.3KG136700, Pavir.3KG169500, Pavir.3KG186000, Pavir.3KG193600, Pavir.3KG198300, Pavir.3KG207200, Pavir.3KG227900, Pavir.3KG237100, Pavir.3KG238100,
Pavir.3KG299000, Pavir.3KG314800, Pavir.3KG315800, Pavir.3KG338300, Pavir.3KG340200, Pavir.3KG359000, Pavir.3KG362100, Pavir.3KG364500, Pavir.3KG389200, Pavir.3KG389900, Pavir.3KG392300, Pavir.3KG427500, Pavir.3KG440000, Pavir.3KG461100, Pavir.3KG467100, Pavir.3KG497400, Pavir.3KG508300, Pavir.3KG514000, Pavir.3KG520600, Pavir.3KG522600, Pavir.3KG550300, Pavir.3KG551800, Pavir.3KG555600, Pavir.3KG566100, Pavir.3NG016400,
Pavir.3NG031200, Pavir.3NG049600, Pavir.3NG056700, Pavir.3NG078800, Pavir.3NG094900, Pavir.3NG128900, Pavir.3NG141100, Pavir.3NG171600, Pavir.3NG187000, Pavir.3NG187100, Pavir.3NG275000, Pavir.3NG304600, Pavir.3NG311200, Pavir.3NG328900, Pavir.4KG001900, Pavir.4KG014900, Pavir.4KG018600, Pavir.4KG046400, Pavir.4KG068100, Pavir.4KG068200, Pavir.4KG080300, Pavir.4KG095600, Pavir.4KG097400, Pavir.4KG144700, Pavir.4KG151100,
Pavir.4KG159600, Pavir.4KG159700, Pavir.4KG170300, Pavir.4KG197100, Pavir.4KG198000, Pavir.4KG217800, Pavir.4KG228400, Pavir.4KG241200, Pavir.4KG252900, Pavir.4KG273400, Pavir.4KG297700, Pavir.4KG321700, Pavir.4KG327600, Pavir.4KG334500, Pavir.4KG359200, Pavir.4NG011100, Pavir.4NG025100, Pavir.4NG027300, Pavir.4NG033200, Pavir.4NG035000, Pavir.4NG085600, Pavir.4NG086100, Pavir.4NG112100, Pavir.4NG114600, Pavir.4NG145600,
Pavir.4NG147300, Pavir.4NG150700, Pavir.4NG159200, Pavir.4NG202700, Pavir.4NG221400, Pavir.4NG245700, Pavir.4NG258300, Pavir.4NG260200, Pavir.4NG296500, Pavir.4NG331600, Pavir.4NG334900, Pavir.5KG001100, Pavir.5KG002200, Pavir.5KG002400, Pavir.5KG032900, Pavir.5KG033800, Pavir.5KG048000, Pavir.5KG095100, Pavir.5KG123800, Pavir.5KG123900, Pavir.5KG127000, Pavir.5KG138400, Pavir.5KG167500, Pavir.5KG167800, Pavir.5KG176700,
Pavir.5KG180700, Pavir.5KG205800, Pavir.5KG214000, Pavir.5KG216800, Pavir.5KG241000, Pavir.5KG241800, Pavir.5KG252600, Pavir.5KG277100, Pavir.5KG279700, Pavir.5KG285400, Pavir.5KG291800, Pavir.5KG312400, Pavir.5KG374900, Pavir.5KG393500, Pavir.5KG417500, Pavir.5KG472900, Pavir.5KG481500, Pavir.5KG500400, Pavir.5KG508600, Pavir.5KG535400, Pavir.5KG562500, Pavir.5KG587500, Pavir.5KG592300, Pavir.5KG605100, Pavir.5KG614500,
Pavir.5KG614600, Pavir.5KG614700, Pavir.5KG665500, Pavir.5KG735500, Pavir.5KG762700, Pavir.5KG777500, Pavir.5KG780200, Pavir.5NG007100, Pavir.5NG038200, Pavir.5NG039200, Pavir.5NG172600, Pavir.5NG173600, Pavir.5NG192300, Pavir.5NG196400, Pavir.5NG238000, Pavir.5NG263500, Pavir.5NG283500, Pavir.5NG310300, Pavir.5NG315300, Pavir.5NG323600, Pavir.5NG332000, Pavir.5NG355500, Pavir.5NG373900, Pavir.5NG376100, Pavir.5NG378800,
Pavir.5NG408100, Pavir.5NG412200, Pavir.5NG423500, Pavir.5NG430500, Pavir.5NG451800, Pavir.5NG467600, Pavir.5NG479300, Pavir.5NG488900, Pavir.5NG491800, Pavir.5NG510300, Pavir.5NG536500, Pavir.5NG537300, Pavir.5NG580400, Pavir.5NG595600, Pavir.5NG614200, Pavir.5NG619100, Pavir.5NG638800, Pavir.6KG033500, Pavir.6KG062800, Pavir.6KG069900, Pavir.6KG076400, Pavir.6KG077900, Pavir.6KG091700, Pavir.6KG092800, Pavir.6KG115100,
Pavir.6KG120200, Pavir.6KG143100, Pavir.6KG171700, Pavir.6KG196300, Pavir.6KG214400, Pavir.6KG230200, Pavir.6KG240500, Pavir.6KG258700, Pavir.6KG295600, Pavir.6KG296700, Pavir.6KG299700, Pavir.6KG329600, Pavir.6KG358600, Pavir.6KG379600, Pavir.6KG400500, Pavir.6KG402600, Pavir.6KG415300, Pavir.6NG001600, Pavir.6NG002800, Pavir.6NG003900, Pavir.6NG032400, Pavir.6NG055100, Pavir.6NG055500, Pavir.6NG057500, Pavir.6NG068900,
Pavir.6NG074200, Pavir.6NG129800, Pavir.6NG135300, Pavir.6NG173000, Pavir.6NG185500, Pavir.6NG245600, Pavir.6NG256900, Pavir.6NG272800, Pavir.6NG314800, Pavir.6NG366100, Pavir.7KG007300, Pavir.7KG052300, Pavir.7KG099200, Pavir.7KG117800, Pavir.7KG129200, Pavir.7KG129700, Pavir.7KG194000, Pavir.7KG195000, Pavir.7KG200000, Pavir.7KG213800, Pavir.7KG241500, Pavir.7KG251800, Pavir.7KG264300, Pavir.7KG266000, Pavir.7KG276300,
Pavir.7KG283100, Pavir.7KG283400, Pavir.7KG320700, Pavir.7KG394800, Pavir.7KG398100, Pavir.7KG435200, Pavir.7NG014700, Pavir.7NG036500, Pavir.7NG099000, Pavir.7NG119000, Pavir.7NG126300, Pavir.7NG126400, Pavir.7NG151000, Pavir.7NG151500, Pavir.7NG166600, Pavir.7NG170900, Pavir.7NG189900, Pavir.7NG192500, Pavir.7NG203700, Pavir.7NG209500, Pavir.7NG236000, Pavir.7NG246000, Pavir.7NG248700, Pavir.7NG276400, Pavir.7NG300800,
Pavir.7NG316000, Pavir.7NG317300, Pavir.7NG318500, Pavir.7NG333600, Pavir.7NG383700, Pavir.7NG402900, Pavir.7NG420500, Pavir.7NG420600, Pavir.7NG433900, Pavir.7NG448900, Pavir.8KG062800, Pavir.8KG071800, Pavir.8KG093700, Pavir.8KG104700, Pavir.8KG205700, Pavir.8KG206400, Pavir.8KG231100, Pavir.8KG241000, Pavir.8KG291000, Pavir.8KG329600, Pavir.8KG369800, Pavir.8KG394000, Pavir.8KG396800, Pavir.8NG003800, Pavir.8NG022000,
Pavir.8NG031700, Pavir.8NG042600, Pavir.8NG048000, Pavir.8NG061100, Pavir.8NG064700, Pavir.8NG065200, Pavir.8NG096800, Pavir.8NG122200, Pavir.8NG123800, Pavir.8NG222800, Pavir.8NG235700, Pavir.8NG267000, Pavir.8NG268600, Pavir.8NG274300, Pavir.8NG306800, Pavir.8NG307600, Pavir.8NG353700, Pavir.9KG010300, Pavir.9KG015200, Pavir.9KG020600, Pavir.9KG020700, Pavir.9KG026900, Pavir.9KG039200, Pavir.9KG069600, Pavir.9KG089300,
Pavir.9KG103600, Pavir.9KG118100, Pavir.9KG128300, Pavir.9KG139000, Pavir.9KG151700, Pavir.9KG165000, Pavir.9KG187200, Pavir.9KG278300, Pavir.9KG322800, Pavir.9KG358000, Pavir.9KG362500, Pavir.9KG365800, Pavir.9KG374400, Pavir.9KG384900, Pavir.9KG390600, Pavir.9KG391200, Pavir.9KG420200, Pavir.9KG454900, Pavir.9KG486700, Pavir.9KG488500, Pavir.9KG488900, Pavir.9KG500700, Pavir.9KG531800, Pavir.9KG557300, Pavir.9KG569100,
Pavir.9KG571400, Pavir.9KG606600, Pavir.9KG608300, Pavir.9NG004400, Pavir.9NG024700, Pavir.9NG086000, Pavir.9NG146700, Pavir.9NG194700, Pavir.9NG197400, Pavir.9NG234400, Pavir.9NG332200, Pavir.9NG336100, Pavir.9NG349100, Pavir.9NG352600, Pavir.9NG374600, Pavir.9NG397200, Pavir.9NG409300, Pavir.9NG427300, Pavir.9NG451300, Pavir.9NG455300, Pavir.9NG463000, Pavir.9NG466900, Pavir.9NG493600, Pavir.9NG527700, Pavir.9NG567800,
Pavir.9NG570900, Pavir.9NG586500, Pavir.9NG626100, Pavir.9NG627800, Pavir.9NG633300, Pavir.9NG641600, Pavir.9NG665600, Pavir.9NG674000, Pavir.9NG689000, Pavir.9NG696700, Pavir.9NG798400, Pavir.9NG821900, Pavir.9NG827400, Pavir.9NG840500, Pavir.9NG845800, Pavir.9NG852200, Pavir.J019800, Pavir.J033800, Pavir.J043000, Pavir.J108700, Pavir.J139400, Pavir.J145200, Pavir.J146300, Pavir.J165500, Pavir.J187300,
Pavir.J229400, Pavir.J246300, Pavir.J256200, Pavir.J257800, Pavir.J289500, Pavir.J382900, Pavir.J436800, Pavir.J452600, Pavir.J454000, Pavir.J507400, Pavir.J520800, Pavir.J566700, Pavir.J573300, Pavir.J574300, Pavir.J576400, Pavir.J579800, Pavir.J609700, Pavir.J639900, Pavir.J658400, Pavir.J667200, Pavir.J710700, Pavir.J715600, Pavir.J750800, Pavir.J779100, Pavir.J781200
